Xylose degradation

Organism: Solanum lycopersicum
Source: Plant Reactome R-SLY-1119451

Inferred computationally, by protein orthology, from the curated rice pathway; names of forms and residue numbers follow that pathway's proteins.

Parent pathway: Carbohydrate metabolism

Steps in order:

Reaction 1: Xylose isomerase
Reaction: D-xylose → D-xylulose
Takes place in: cytosol
Catalyst: LOC101266649, xylose isomerase activity (EC 5.3.1.5)
Where:
  D-xylose = aldehydo-D-xylose
Leads to: step 2

Reaction 2: Xylulokinase
Reaction: ATP + D-xylulose → ADP + D-xylulose 5-phosphate + H+
Takes place in: cytosol
Catalyst: xylulokinase, D-xylulokinase activity (EC 2.7.1.17)
Where:
  xylulokinase = any of Homologues of FGGY family of carbohydrate kinases (LOC_OS07G44660), Homologues of phosphotransferase (LOC_Os12g43664)
  Homologues of FGGY family of carbohydrate kinases (LOC_OS07G44660) = any of LOC101244576, Solyc04g077030.3
  Homologues of phosphotransferase (LOC_Os12g43664) = any of LOC101244576, Solyc04g077030.3

Genes (3): LOC101244576, LOC101266649, Solyc04g077030.3